Pathway: Oxidative phosphorylation - Aquihabitans sp. G128
KEGG pathway aqz00190
Organism: Aquihabitans sp. G128 (Prokaryotes > Bacteria > Actinomycetota > Aquihabitans)
Genes are placed on KEGG's reference pathway by orthology. The organism may not use every step.
Class: Metabolism > Energy metabolism

Reactions
Succinate + Quinone => Fumarate + Hydroquinone. Quinone + Succinate <=> Hydroquinone + Fumarate (R02164, EC 1.3.5.1). Catalysed by succinate dehydrogenase flavoprotein subunit: KSP35_19130; succinate dehydrogenase iron-sulfur subunit: KSP35_19125; succinate dehydrogenase cytochrome b subunit: KSP35_19135.
Ubiquinone + NADH + H+ => Ubiquinol + NAD+. Ubiquinone + NADH + H+ + 4 H+ <=> Ubiquinol + NAD+ + 4 H+ (R11945, EC 7.1.1.2). Catalysed by NADH-quinone oxidoreductase subunit A: ndhC (KSP35_17675), ndhC (KSP35_17790); NADH-quinone oxidoreductase subunit B: KSP35_17680, KSP35_17795; NADH-quinone oxidoreductase subunit C: KSP35_17685, KSP35_17800; NADH-quinone oxidoreductase subunit D: KSP35_17690; NADH-quinone oxidoreductase subunit E: KSP35_17695; NADH-quinone oxidoreductase subunit F: KSP35_19755; NADH-quinone oxidoreductase subunit G: nuoG (KSP35_17705); NADH-quinone oxidoreductase subunit H: KSP35_17710, KSP35_17810; NADH-quinone oxidoreductase subunit I: KSP35_17715, KSP35_17815; NADH-quinone oxidoreductase subunit J: KSP35_17720, KSP35_17820; NADH-quinone oxidoreductase subunit K: nuoK (KSP35_17725); NADH-quinone oxidoreductase subunit L: nuoL (KSP35_17730), KSP35_17830; NADH-quinone oxidoreductase subunit M: KSP35_17735, KSP35_17835; NADH-quinone oxidoreductase subunit N: KSP35_17740, KSP35_17840; NAD(P)H-quinone oxidoreductase subunit 4L: nuoK (KSP35_17825).

Other genes on the map
KSP35_11580: NAD(P)/FAD-dependent oxidoreductase [K03885; EC 1.6.5.9]
KSP35_17655: cytochrome b N-terminal domain-containing protein [K03887; EC 7.1.1.8]
KSP35_17660: menaquinol-cytochrome c reductase cytochrome b subunit [K03888; EC 7.1.1.8]
KSP35_01390: ubiquinol-cytochrome c reductase iron-sulfur subunit [K03890; EC 7.1.1.8]
KSP35_01385: cytochrome b [K03891; EC 7.1.1.8]
KSP35_01395: c-type cytochrome [K03889; EC 7.1.1.8]
KSP35_13920: heme o synthase [K02257; EC 2.5.1.141]
KSP35_13885: cytochrome C oxidase subunit IV family protein [K02277; EC 7.1.1.9]
KSP35_01400: cytochrome c oxidase subunit 3 [K02276; EC 7.1.1.9]
KSP35_13890: cytochrome c oxidase subunit 3 [K02276; EC 7.1.1.9]
KSP35_13910: cytochrome c oxidase subunit 3 [K02276; EC 7.1.1.9]
ctaD (KSP35_01365): cytochrome c oxidase subunit I [K02274; EC 7.1.1.9]
KSP35_13915: cbb3-type cytochrome c oxidase subunit I [K02274; EC 7.1.1.9]
coxB (KSP35_01360): cytochrome c oxidase subunit II [K02275; EC 7.1.1.9]
coxB (KSP35_13900): cytochrome c oxidase subunit II [K02275; EC 7.1.1.9]
KSP35_13925: COX15/CtaA family protein [K02259; EC 1.17.99.9]
KSP35_20120: cytochrome ubiquinol oxidase subunit I [K00425; EC 7.1.1.7]
KSP35_20115: cytochrome d ubiquinol oxidase subunit II [K00426; EC 7.1.1.7]
KSP35_08705: c-type cytochrome [K08738]
atpD (KSP35_10455): F0F1 ATP synthase subunit beta [K02112; EC 7.1.2.2, 7.2.2.1]
KSP35_10460: F0F1 ATP synthase subunit gamma [K02115]
atpH (KSP35_10470): ATP synthase F1 subunit delta [K02113]
atpC (KSP35_10450): ATP synthase F1 subunit epsilon [K02114]
atpB (KSP35_10485): F0F1 ATP synthase subunit A [K02108]
atpF (KSP35_10475): F0F1 ATP synthase subunit B [K02109]
atpE (KSP35_10480): ATP synthase F0 subunit C [K02110]
KSP35_05725: inorganic diphosphatase [K01507; EC 3.6.1.1]
KSP35_19270: RNA degradosome polyphosphate kinase [K00937; EC 2.7.4.1]

Modules complete in this genome
NADH:quinone oxidoreductase, prokaryotes (M00144)
Cytochrome bc1 complex respiratory unit (M00151)
Cytochrome c oxidase, prokaryotes (M00155)
